Trehalose biosynthesis in Pandoraea thiooxydans

Class: Glycan biosynthesis. Proteins placed by automatic annotation (unreviewed entries).

Member: alpha,alpha-trehalose-phosphate synthase (UDP-forming) (EC 2.4.1.15). Genes: ABW99_06485 (A0A0G3ELL9)
  D-glucose 6-phosphate + UDP-alpha-D-glucose = alpha,alpha-trehalose 6-phosphate + UDP + H(+) [RHEA:18889]
Member: trehalose-phosphatase (EC 3.1.3.12). Genes: ABW99_06490 (A0A0G3EPJ4)
  alpha,alpha-trehalose 6-phosphate + H2O = alpha,alpha-trehalose + phosphate [RHEA:23420]
